Organism: Heliorestis convoluta. Proteins placed by automatic annotation (unreviewed entries).

Member: tRNA (guanine(46)-N(7))-methyltransferase (EC 2.1.1.33). Genes: trmB (FTV88_1016, A0A5Q2MX71)
  guanosine(46) in tRNA + S-adenosyl-L-methionine = N(7)-methylguanosine(46) in tRNA + S-adenosyl-L-homocysteine [RHEA:42708]

Pathway: N(7)-methylguanine-tRNA biosynthesis (trna modification) in Heliorestis convoluta.
